N(7)-methylguanine-tRNA biosynthesis in Legionella santicrucis

Class: tRNA modification. Proteins placed by automatic annotation (unreviewed entries).

Member: tRNA (guanine(46)-N(7))-methyltransferase (EC 2.1.1.33). Genes: yggH (Lsan_3706, A0A0W0Y911)
  guanosine(46) in tRNA + S-adenosyl-L-methionine = N(7)-methylguanosine(46) in tRNA + S-adenosyl-L-homocysteine [RHEA:42708]
